Organism: Linderina pennispora. Proteins placed by automatic annotation (unreviewed entries).

Sub-pathway: phosphatidylethanolamine from CDP-diacylglycerol
Step 2 of 2: phosphatidylserine decarboxylase (EC 4.1.1.65). Genes: PSD1 (DL89DRAFT_223470, A0A1Y1WA97)
  a 1,2-diacyl-sn-glycero-3-phospho-L-serine + H(+) = a 1,2-diacyl-sn-glycero-3-phosphoethanolamine + CO2 [RHEA:20828]

Not placed at a step:
Other members. Genes: DL89DRAFT_273039 (A0A1Y1VRW4), DL89DRAFT_265841 (A0A1Y1WFA2)

Pathway: phosphatidylethanolamine biosynthesis (phospholipid metabolism) in Linderina pennispora.
